A KEGG organism pathway
Organism: Xanthobacter versatilis (Prokaryotes > Bacteria > Alphaproteobacteria > Xanthobacter)
Genes are placed on KEGG's reference pathway by orthology. The organism may not use every step.

Reaction sequence 1:
Step 1: Propanoyl-CoA => (S)-Methylmalonyl-CoA. ATP + Propanoyl-CoA + HCO3- <=> ADP + Orthophosphate + (S)-Methylmalonyl-CoA (R01859, EC 6.4.1.3). Catalysed by propionyl-CoA carboxylase alpha subunit: Xaut_4726; propionyl-CoA carboxylase beta subunit: Xaut_4725.
Step 2: (S)-Methylmalonyl-CoA => (R)-Methylmalonyl-CoA. (R)-Methylmalonyl-CoA <=> (S)-Methylmalonyl-CoA (R02765, EC 5.1.99.1). Catalysed by methylmalonyl-CoA/ethylmalonyl-CoA epimerase: Xaut_4617.
Step 3: (R)-Methylmalonyl-CoA <=> Succinyl-CoA (R00833, EC 5.4.99.2). Catalysed by methylmalonyl-CoA mutase: Xaut_4729, Xaut_4731.

Reaction sequence 2 (genes listed for only part of it):
Step 1: Acetyl-CoA => Acetoacetyl-CoA. 2 Acetyl-CoA <=> CoA + Acetoacetyl-CoA (R00238, EC 2.3.1.9). Catalysed by acetyl-CoA C-acetyltransferase: Xaut_1335, Xaut_1384, Xaut_2007, Xaut_3108, Xaut_4665.
Step 2: Acetoacetyl-CoA => (R)-3-Hydroxybutanoyl-CoA. (R)-3-Hydroxybutanoyl-CoA + NADP+ <=> Acetoacetyl-CoA + NADPH + H+ (R01977, EC 1.1.1.36). Catalysed by acetoacetyl-CoA reductase: Xaut_3107.
Step 3: (R)-3-Hydroxybutanoyl-CoA => Crotonoyl-CoA. (R)-3-Hydroxybutanoyl-CoA <=> Crotonoyl-CoA + H2O (R03027, EC 4.2.1.55). Catalysed by 3-hydroxybutyryl-CoA dehydratase: Xaut_2482.
Step 4: Crotonoyl-CoA => (2S)-Ethylmalonyl-CoA. (2S)-Ethylmalonyl-CoA + NADP+ <=> Crotonoyl-CoA + CO2 + NADPH + H+ (R09291, EC 1.3.1.85). Catalysed by crotonyl-CoA carboxylase/reductase: Xaut_1195.
Step 5: (2S)-Ethylmalonyl-CoA <=> (2R)-Ethylmalonyl-CoA (R09979, EC 5.1.99.1). Catalysed by methylmalonyl-CoA/ethylmalonyl-CoA epimerase: Xaut_4617.
Step 6: (2R)-Ethylmalonyl-CoA <=> (2S)-Methylsuccinyl-CoA (R09292, EC 5.4.99.63). Catalysed by ethylmalonyl-CoA mutase: Xaut_1197.
Step 7: (2S)-Methylsuccinyl-CoA => 2-Methylfumaryl-CoA. (2S)-Methylsuccinyl-CoA + Electron-transferring flavoprotein <=> 2-Methylfumaryl-CoA + Reduced electron-transferring flavoprotein (R09293, EC 1.3.8.12). Catalysed by (2S)-methylsuccinyl-CoA dehydrogenase: Xaut_0310.
Step 8: 2-Methylfumaryl-CoA => L-erythro-3-Methylmalyl-CoA. L-erythro-3-Methylmalyl-CoA <=> 2-Methylfumaryl-CoA + H2O (R05076, EC 4.2.1.148). Catalysed by 2-methylfumaryl-CoA hydratase: Xaut_1970.
Step 9: L-erythro-3-Methylmalyl-CoA => Propanoyl-CoA + Glyoxylate. Propanoyl-CoA + Glyoxylate <=> L-erythro-3-Methylmalyl-CoA (R00934, EC 4.1.3.24). Catalysed by malyl-CoA/(S)-citramalyl-CoA lyase: Xaut_3870.
Step 10: Glyoxylate <=> L-Malyl-CoA. L-Malyl-CoA <=> Acetyl-CoA + Glyoxylate (R00473, EC 4.1.3.24). Catalysed by malyl-CoA/(S)-citramalyl-CoA lyase: Xaut_3870.
Step 11: L-Malyl-CoA => (S)-Malate. Reaction R10612. No gene is listed for this step.
Step 12: From the product of step 9: Propanoyl-CoA => (S)-Methylmalonyl-CoA. Reaction R01859 (Xaut_4726, Xaut_4725), as in step 1 of reaction sequence 1.
Step 13: (S)-Methylmalonyl-CoA => (R)-Methylmalonyl-CoA. Reaction R02765 (Xaut_4617), as in step 2 of reaction sequence 1.
Step 14: (R)-Methylmalonyl-CoA => Succinyl-CoA. Reaction R00833 (Xaut_4729, Xaut_4731), as in step 3 of reaction sequence 1.

Reaction sequence 3 (genes listed for only part of it):
Step 1: Acetyl-CoA + Oxaloacetate <=> Citrate. Citrate + CoA <=> Acetyl-CoA + H2O + Oxaloacetate (R00351, EC 2.3.3.1). Catalysed by citrate synthase: Xaut_4425.
Step 2: Citrate <=> cis-Aconitate. Citrate <=> cis-Aconitate + H2O (R01325, EC 4.2.1.3). Catalysed by aconitate hydratase: Xaut_3852.
Step 3: cis-Aconitate <=> Isocitrate. Isocitrate <=> cis-Aconitate + H2O (R01900, EC 4.2.1.3). Catalysed by aconitate hydratase: Xaut_3852.
Step 4: Isocitrate => Glyoxylate. Reaction R00479. No gene is listed for this step.
Step 5: Acetyl-CoA + Glyoxylate => (S)-Malate. (S)-Malate + CoA <=> Acetyl-CoA + H2O + Glyoxylate (R00472, EC 2.3.3.9). Catalysed by malate synthase: Xaut_4252. Alternatively: Reaction R00473 (Xaut_3870), as in step 10 of reaction sequence 2. Then: L-Malyl-CoA + H2O <=> (S)-Malate + CoA (R10612). No gene is listed for this reaction.
Step 6: (S)-Malate <=> Oxaloacetate. (S)-Malate + NAD+ <=> Oxaloacetate + NADH + H+ (R00342, EC 1.1.1.37). Catalysed by malate dehydrogenase: Xaut_0153, Xaut_0258, Xaut_1673, Xaut_2669.

Further reactions:
  D-Ribulose 1,5-bisphosphate => 2-Phosphoglycolate + 3-Phospho-D-glycerate. D-Ribulose 1,5-bisphosphate + Oxygen <=> 3-Phospho-D-glycerate + 2-Phosphoglycolate (R03140, EC 4.1.1.39). Catalysed by ribulose-bisphosphate carboxylase large chain: Xaut_1918; ribulose-bisphosphate carboxylase small chain: Xaut_1917.
  2-Phosphoglycolate => Glycolate. 2-Phosphoglycolate + H2O <=> Glycolate + Orthophosphate (R01334, EC 3.1.3.18). Catalysed by phosphoglycolate phosphatase: Xaut_2473, Xaut_3219, Xaut_4762.
  Glycolate + Oxygen <=> Glyoxylate + Hydrogen peroxide (R00475, EC 1.1.3.15). Catalysed by glycolate dehydrogenase FAD-linked subunit: Xaut_1870; glycolate dehydrogenase FAD-binding subunit: Xaut_1869; glycolate dehydrogenase iron-sulfur subunit: Xaut_1868.
  Hydrogen peroxide => Oxygen. 2 Hydrogen peroxide <=> Oxygen + 2 H2O (R00009, EC 1.11.1.6). Catalysed by catalase: Xaut_2321.
  Glycine => L-Serine. 5,10-Methylenetetrahydrofolate + Glycine + H2O <=> Tetrahydrofolate + L-Serine (R00945, EC 2.1.2.1). Catalysed by glycine hydroxymethyltransferase: Xaut_0870, Xaut_4276.
  Hydroxypyruvate => D-Glycerate. D-Glycerate + NAD+ <=> Hydroxypyruvate + NADH + H+ (R01388, EC 1.1.1.26, 1.1.1.29, 1.1.1.81). Catalysed by glyoxylate reductase: Xaut_4126; glycerate dehydrogenase: Xaut_1534; glyoxylate/hydroxypyruvate reductase: Xaut_2571.
  Hydroxypyruvate => D-Glycerate. D-Glycerate + NADP+ <=> Hydroxypyruvate + NADPH + H+ (R01392, EC 1.1.1.79, 1.1.1.81). Catalysed by glyoxylate/hydroxypyruvate reductase: Xaut_2571.
  Glycine => Ammonia. Glycine + Tetrahydrofolate + NAD+ <=> 5,10-Methylenetetrahydrofolate + Ammonia + CO2 + NADH + H+ (R01221, EC 1.4.1.27). Catalysed by glycine cleavage system P protein (glycine dehydrogenase) subunit 1: Xaut_2198; glycine cleavage system P protein (glycine dehydrogenase) subunit 2: Xaut_2197; dihydrolipoyl dehydrogenase: Xaut_0159, Xaut_3894; glycine cleavage system T protein (aminomethyltransferase): Xaut_2201, Xaut_3187; glycine cleavage system H protein: Xaut_2200.
  Glyoxylate => 2-Hydroxy-3-oxopropanoate. 2 Glyoxylate <=> 2-Hydroxy-3-oxopropanoate + CO2 (R00013, EC 4.1.1.47). Catalysed by tartronate-semialdehyde synthase: Xaut_2367.
  Formate <=> CO2. Formate + NAD+ <=> H+ + CO2 + NADH (R00519, EC 1.17.1.9). Catalysed by formate dehydrogenase major subunit: Xaut_0662, Xaut_0663, Xaut_3479; formate dehydrogenase iron-sulfur subunit: Xaut_0661, Xaut_3480; formate dehydrogenase subunit delta: Xaut_3477; formate dehydrogenase subunit gamma: Xaut_0660, Xaut_3481.
  Oxalyl-CoA => Formyl-CoA. Oxalyl-CoA <=> Formyl-CoA + CO2 (R01908, EC 4.1.1.8). Catalysed by oxalyl-CoA decarboxylase: Xaut_0486.
  Formyl-CoA => Oxalyl-CoA + Formate. Formyl-CoA + Oxalate <=> Formate + Oxalyl-CoA (R07290, EC 2.8.3.16). Catalysed by formyl-CoA transferase: Xaut_0487, Xaut_0489, Xaut_1246.
  Glycolate <=> Glyoxylate. Glycolate + NADP+ <=> Glyoxylate + NADPH + H+ (R00465, EC 1.1.1.79). Catalysed by glyoxylate/hydroxypyruvate reductase: Xaut_2571.
  Glycolate => Glyoxylate. Glycolate + Acceptor <=> Glyoxylate + Reduced acceptor (R00476, EC 1.1.99.14). Catalysed by glycolate dehydrogenase FAD-linked subunit: Xaut_1870; glycolate dehydrogenase FAD-binding subunit: Xaut_1869; glycolate dehydrogenase iron-sulfur subunit: Xaut_1868.
  Glycolate <=> Glyoxylate. Glycolate + NAD+ <=> Glyoxylate + NADH + H+ (R00717, EC 1.1.1.26, 1.1.1.29). Catalysed by glyoxylate reductase: Xaut_4126; glycerate dehydrogenase: Xaut_1534.
  L-Glutamate => L-Glutamine. ATP + L-Glutamate + Ammonia <=> ADP + Orthophosphate + L-Glutamine (R00253, EC 6.3.1.2). Catalysed by glutamine synthetase: Xaut_0887, Xaut_1141, Xaut_1939, Xaut_2336, Xaut_3585.
  Hydroxypyruvate <=> 2-Hydroxy-3-oxopropanoate (R01394, EC 5.3.1.22). Catalysed by hydroxypyruvate isomerase: Xaut_2368.
  D-Glycerate <=> 2-Hydroxy-3-oxopropanoate. D-Glycerate + NAD+ <=> 2-Hydroxy-3-oxopropanoate + NADH + H+ (R01745, EC 1.1.1.60). Catalysed by 2-hydroxy-3-oxopropionate reductase: Xaut_2369.
  D-Glycerate <=> 2-Hydroxy-3-oxopropanoate. D-Glycerate + NADP+ <=> 2-Hydroxy-3-oxopropanoate + NADPH + H+ (R01747, EC 1.1.1.60). Catalysed by 2-hydroxy-3-oxopropionate reductase: Xaut_2369.
  D-Glycerate => 2-Phospho-D-glycerate. D-Glycerate + ATP <=> 2-Phospho-D-glycerate + ADP (R08572, EC 2.7.1.165). Catalysed by glycerate 2-kinase: Xaut_3104.
  Acetate => Acetyl-CoA. ATP + Acetate + CoA <=> AMP + Diphosphate + Acetyl-CoA (R00235, EC 6.2.1.1). Catalysed by acetyl-CoA synthetase: Xaut_1479, Xaut_1859, Xaut_2096, Xaut_3527.
  4-Hydroxy-2-oxoglutarate <=> Pyruvate + Glyoxylate (R00470, EC 4.1.3.42). Catalysed by 2-dehydro-3-deoxyphosphogluconate aldolase / (4S)-4-hydroxy-2-oxoglutarate aldolase: Xaut_1019.
  N-Formylderivatives => Formate. 10-Formyltetrahydrofolate + H2O <=> Formate + Tetrahydrofolate (R00944, EC 3.5.1.10). Catalysed by formyltetrahydrofolate deformylase: Xaut_4704.

Compounds on the reference map, across all species:
Oxygen; CO2; Ammonia; Pyruvate; Acetyl-CoA; L-Glutamate; 2-Oxoglutarate; Hydrogen peroxide; Acetate; Oxaloacetate; Glycine; Succinate; Glyoxylate; Formate; L-Glutamine; L-Serine; Succinyl-CoA; Propanoyl-CoA; Glycerone phosphate; Butanoyl-CoA; (S)-Malate; Citrate; Glycolate; Hydroxypyruvate; 3-Phospho-D-glycerate; Oxalate; D-Glycerate; Glycolaldehyde; Isocitrate; Oxalyl-CoA; Acetoacetyl-CoA; cis-Aconitate; meso-Tartaric acid; 2-Phospho-D-glycerate; (S)-Methylmalonyl-CoA; Formyl-CoA; Crotonoyl-CoA; Pentanoyl-CoA; (R,R)-Tartaric acid; Dihydroxyfumarate; 2-Phosphoglycolate; 4-Hydroxy-2-oxoglutarate; 2-Hydroxy-3-oxopropanoate; D-Ribulose 1,5-bisphosphate; (R)-Methylmalonyl-CoA; Ethylene glycol; Mesaconate; 3-Ethylmalate; 3-Oxalomalate; 3-Propylmalate; Formyl phosphate; 2-Hydroxy-3-oxoadipate; 2-Hydroxy-3-oxosuccinate; trans-2,3-Epoxysuccinate; (R)-3-Hydroxybutanoyl-CoA; L-threo-3-Methylaspartate; L-Malyl-CoA; L-erythro-3-Methylmalyl-CoA; 2-Methylfumaryl-CoA; N-Formylderivatives; (2S)-Ethylmalonyl-CoA; (2S)-Methylsuccinyl-CoA; (2R)-Ethylmalonyl-CoA; D-Ribulose 1-phosphate

Name of this pathway: Glyoxylate and dicarboxylate metabolism - Xanthobacter versatilis
KEGG pathway xau00630
Class: Metabolism > Carbohydrate metabolism

Modules complete in this genome:
  Propanoyl-CoA metabolism, propanoyl-CoA => succinyl-CoA (M00741)
  Glycine cleavage system (M00621)

Related pathways:
  Glycolysis / Gluconeogenesis; Citrate cycle (TCA cycle); Pentose phosphate pathway; Ascorbate and aldarate metabolism; Fatty acid degradation; Purine metabolism; Alanine, aspartate and glutamate metabolism; Glycine, serine and threonine metabolism; Pyruvate metabolism; Carbon fixation by Calvin cycle; Vitamin B6 metabolism; Nitrogen metabolism
